MapMan bin: Coenzyme metabolism > chlorophyll metabolism > chlorophyll biosynthesis
Species: Oryza sativa ssp. japonica
Database: MapMan bin assignment (PLAZA 5.0)
Identifier: 7.13.1
Parent bin: Coenzyme metabolism > chlorophyll metabolism
Child terms with annotated genes: Coenzyme metabolism > chlorophyll metabolism > chlorophyll biosynthesis > magnesium-chelatase complex (4); Coenzyme metabolism > chlorophyll metabolism > chlorophyll biosynthesis > Mg-protoporphyrin IX O-methyltransferase (CHLM) (1); Coenzyme metabolism > chlorophyll metabolism > chlorophyll biosynthesis > Mg-protoporphyrin IX monomethylester cyclase complex (2); Coenzyme metabolism > chlorophyll metabolism > chlorophyll biosynthesis > protochlorophyllide oxidoreductase (POR) activities (5); Coenzyme metabolism > chlorophyll metabolism > chlorophyll biosynthesis > chlorophyll synthase (CHLG) (1); Coenzyme metabolism > chlorophyll metabolism > chlorophyll biosynthesis > chlorophyllide a oxygenase (CAO) (2); Coenzyme metabolism > chlorophyll metabolism > chlorophyll biosynthesis > divinyl chlorophyllide-a 8-vinyl-reductase (DVR) (1); Coenzyme metabolism > chlorophyll metabolism > chlorophyll biosynthesis > de novo phytyl-diphosphate biosynthesis (2)

Coenzyme metabolism > chlorophyll metabolism > chlorophyll biosynthesis > magnesium-chelatase complex (4):
LOC4333259, LOC4344148, LOC4334537, LOC4350255

Coenzyme metabolism > chlorophyll metabolism > chlorophyll biosynthesis > Mg-protoporphyrin IX O-methyltransferase (CHLM) (1):
LOC4340015

Coenzyme metabolism > chlorophyll metabolism > chlorophyll biosynthesis > Mg-protoporphyrin IX monomethylester cyclase complex (2):
LOC4326901, LOC4332730

Coenzyme metabolism > chlorophyll metabolism > chlorophyll biosynthesis > protochlorophyllide oxidoreductase (POR) activities (5):
LOC4345581, LOC4332290, LOC4337415, LOC4349004, LOC4346927

Coenzyme metabolism > chlorophyll metabolism > chlorophyll biosynthesis > chlorophyll synthase (CHLG) (1):
- LOC4338498 (chlorophyll synthase, chloroplastic-like)

Coenzyme metabolism > chlorophyll metabolism > chlorophyll biosynthesis > chlorophyllide a oxygenase (CAO) (2):
LOC4349430, LOC4349433

Coenzyme metabolism > chlorophyll metabolism > chlorophyll biosynthesis > divinyl chlorophyllide-a 8-vinyl-reductase (DVR) (1):
LOC4332843

Coenzyme metabolism > chlorophyll metabolism > chlorophyll biosynthesis > de novo phytyl-diphosphate biosynthesis (2):
LOC4326207, LOC4330711
